Glycerophospholipid metabolism in Enterococcus caccae ATCC BAA 1240 (part 2 of 2)
Subsystem of AGORA2 Enterococcus caccae ATCC BAA 1240, a genome-scale metabolic model of Enterococcus caccae ATCC BAA 1240, version 2.01. It holds 177 reactions and 23 genes.

- 1,2-Dianteisoheptadecanoyl-sn-glycerol + UDPglucose <=> H+ + Monoglucosyl-1,2 dianteisoheptadecanoylglycerol + UDP in the cytosol. anteisoheptadecanoyl-UDP-glucosyltransferase (monoglucosyl), no gene assigned.
- Monoglucosyl-1,2 dianteisoheptadecanoylglycerol + UDPglucose <=> Diglucosyl-1,2 dianteisoheptadecanoylglycerol + H+ + UDP in the cytosol. anteisoheptadecanoyl-UDP-glucosyltransferase (diglucosyl), no gene assigned.
- 1,2-Dianteisoheptadecanoyl-sn-glycerol + ATP => ADP + H+ + 1,2-dianteisoheptadecanoyl-sn-glycerol 3-phosphate (14-methyl-hexadecanoyl, anteiso-C17) in the cytosol. anteisoheptadecanoyl-Diacylglycerol kinase (EC 2.7.1.107), encoded by g.30368.CDS.362.
- Glycerol 3-phosphate + H+ + fa1coa,Iso-C14:0 CoA Isotetradecanoyl-CoA => 1-isotetradecanoyl-sn-glycerol 3-phosphate (12-methyl-tridecanoyl, iso-C14) + CoA in the cytosol. isotetradecanoyl-glycerol-3-phosphate O-acyltransferase (EC 2.3.1.15), encoded by g.30368.CDS.2125 and g.30368.CDS.262.
- 1-isotetradecanoyl-sn-glycerol 3-phosphate (12-methyl-tridecanoyl, iso-C14) + fa1coa,Iso-C14:0 CoA Isotetradecanoyl-CoA => CoA + H+ + 1,2-diisotetradecanoyl-sn-glycerol 3-phosphate (12-methyl-tridecanoyl, iso-C14) in the cytosol. isotetradecanoyl-1-acylglycerol-3-phosphate O-acyltransferase (EC 2.3.1.51), encoded by g.30368.CDS.987.
- CTP + H+ + 1,2-diisotetradecanoyl-sn-glycerol 3-phosphate (12-methyl-tridecanoyl, iso-C14) => CDP-1,2-diisotetradecanoylglycerol (12-methyl-tridecanoyl, iso-C14) + Diphosphate in the cytosol. isotetradecanoyl-phosphatidate cytidylyltransferase (EC 2.7.7.41), encoded by g.30368.CDS.355.
- CDP-1,2-diisotetradecanoylglycerol (12-methyl-tridecanoyl, iso-C14) + Glycerol 3-phosphate => CMP + H+ + Phosphatidylglycerophosphate (12-methyltridecanoyl, iso-C14) in the cytosol. isotetradecanoyl-CDPdiacylglycerolsn-glycerol-3-phosphate 3-phosphatidyltransferase (EC 2.7.8.5), encoded by g.30368.CDS.2023.
- CDP-1,2-diisotetradecanoylglycerol (12-methyl-tridecanoyl, iso-C14) + L-serine => CMP + H+ + Phosphatidylserine (12-methyl-tridecanoyl, iso-C14) in the cytosol. isotetradecanoyl-CDPdiacylglycerol-serine O-phosphatidyltransferase (EC 2.7.8.8), encoded by g.30368.CDS.2303.
- H+ + Phosphatidylserine (12-methyl-tridecanoyl, iso-C14) => CO2 + Phosphatidylethanolamine (12-methyl-tridecanoyl, iso-C14) in the cytosol. isotetradecanoyl-phosphatidylserine decarboxylase (EC 4.1.1.65), encoded by g.30368.CDS.2782.
- Glycerol 3-phosphate + H+ + fa3coa,Iso-C15:0 CoA Isopentadecanoyl-CoA => 1-isopentadecanoyl-sn-glycerol 3-phosphate (13-methyl-tetradecanoyl, iso-C15) + CoA in the cytosol. isopentadecanoyl-glycerol-3-phosphate O-acyltransferase (EC 2.3.1.15), encoded by g.30368.CDS.262 and g.30368.CDS.2125.
- 1-isopentadecanoyl-sn-glycerol 3-phosphate (13-methyl-tetradecanoyl, iso-C15) + fa3coa,Iso-C15:0 CoA Isopentadecanoyl-CoA => CoA + H+ + 1,2-diisopentadecanoyl-sn-glycerol 3-phosphate (13-methyl-tetradecanoyl, iso-C15) in the cytosol. isopentadecanoyl-1-acylglycerol-3-phosphate O-acyltransferase (EC 2.3.1.51), encoded by g.30368.CDS.987.
- CTP + H+ + 1,2-diisopentadecanoyl-sn-glycerol 3-phosphate (13-methyl-tetradecanoyl, iso-C15) => CDP-1,2-diisopentadecanoylglycerol (13-methyl-tetradecanoyl, iso-C15) + Diphosphate in the cytosol. isopentadecanoyl-phosphatidate cytidylyltransferase (EC 2.7.7.41), encoded by g.30368.CDS.355.
- CDP-1,2-diisopentadecanoylglycerol (13-methyl-tetradecanoyl, iso-C15) + Glycerol 3-phosphate => CMP + H+ + Phosphatidylglycerophosphate (13-methyltetradecanoyl, iso-C15) in the cytosol. isopentadecanoyl-CDPdiacylglycerolsn-glycerol-3-phosphate 3-phosphatidyltransferase (EC 2.7.8.5), encoded by g.30368.CDS.2023.
- CDP-1,2-diisopentadecanoylglycerol (13-methyl-tetradecanoyl, iso-C15) + L-serine => CMP + H+ + Phosphatidylserine (13-methyl-tetradecanoyl, iso-C15) in the cytosol. isopentadecanoyl-CDPdiacylglycerol-serine O-phosphatidyltransferase (EC 2.7.8.8), encoded by g.30368.CDS.2303.
- H+ + Phosphatidylserine (13-methyl-tetradecanoyl, iso-C15) => CO2 + Phosphatidylethanolamine (13-methyl-tetradecanoyl, iso-C15) in the cytosol. isopentadecanoyl-phosphatidylserine decarboxylase (EC 4.1.1.65), encoded by g.30368.CDS.2782.
- Glycerol 3-phosphate + H+ + fa6coa,Iso-C16:0 CoA Isohexadecanoyl-CoA => 1-isohexadecanoyl-sn-glycerol 3-phosphate (14-methyl-pentadecanoyl, iso-C16) + CoA in the cytosol. isohexadecanoyl-glycerol-3-phosphate O-acyltransferase (EC 2.3.1.15), encoded by g.30368.CDS.2125 and g.30368.CDS.262.
- 1-isohexadecanoyl-sn-glycerol 3-phosphate (14-methyl-pentadecanoyl, iso-C16) + fa6coa,Iso-C16:0 CoA Isohexadecanoyl-CoA => CoA + H+ + 1,2-diisohexadecanoyl-sn-glycerol 3-phosphate (14-methyl-pentadecanoyl, iso-C16) in the cytosol. isohexadecanoyl-1-acylglycerol-3-phosphate O-acyltransferase (EC 2.3.1.51), encoded by g.30368.CDS.987.
- CTP + H+ + 1,2-diisohexadecanoyl-sn-glycerol 3-phosphate (14-methyl-pentadecanoyl, iso-C16) => CDP-1,2-diisohexadecanoylglycerol (14-methyl-pentadecanoyl, iso-C16) + Diphosphate in the cytosol. isohexadecanoyl-phosphatidate cytidylyltransferase (EC 2.7.7.41), encoded by g.30368.CDS.355.
- CDP-1,2-diisohexadecanoylglycerol (14-methyl-pentadecanoyl, iso-C16) + Glycerol 3-phosphate => CMP + H+ + Phosphatidylglycerophosphate (14-methylpentadecanoyl, iso-C16) in the cytosol. isohexadecanoyl-CDPdiacylglycerolsn-glycerol-3-phosphate 3-phosphatidyltransferase (EC 2.7.8.5), encoded by g.30368.CDS.2023.
- CDP-1,2-diisohexadecanoylglycerol (14-methyl-pentadecanoyl, iso-C16) + L-serine => CMP + H+ + Phosphatidylserine (14-methyl-pentadecanoyl, iso-C16) in the cytosol. isohexadecanoyl-CDPdiacylglycerol-serine O-phosphatidyltransferase (EC 2.7.8.8), encoded by g.30368.CDS.2303.
- H+ + Phosphatidylserine (14-methyl-pentadecanoyl, iso-C16) => CO2 + Phosphatidylethanolamine (14-methyl-pentadecanoyl, iso-C16) in the cytosol. isohexadecanoyl-phosphatidylserine decarboxylase (EC 4.1.1.65), encoded by g.30368.CDS.2782.
- Glycerol 3-phosphate + fa11coa, Iso-C17:0 CoA Isoheptadecanoyl-CoA => 1-isoheptadecanoyl-sn-glycerol 3-phosphate (15-methyl-hexadecanoyl, iso-C17) + CoA in the cytosol. isoheptadecanoyl-glycerol-3-phosphate O-acyltransferase (EC 2.3.1.15), encoded by g.30368.CDS.2125 and g.30368.CDS.262.
- 1-isoheptadecanoyl-sn-glycerol 3-phosphate (15-methyl-hexadecanoyl, iso-C17) + fa11coa, Iso-C17:0 CoA Isoheptadecanoyl-CoA => CoA + 1,2-diisoheptadecanoyl-sn-glycerol 3-phosphate (15-methyl-hexadecanoyl, iso-C17) in the cytosol. isoheptadecanoyl-1-acylglycerol-3-phosphate O-acyltransferase (EC 2.3.1.51), encoded by g.30368.CDS.987.
- CTP + H+ + 1,2-diisoheptadecanoyl-sn-glycerol 3-phosphate (15-methyl-hexadecanoyl, iso-C17) => CDP-1,2-diisoheptadecanoylglycerol (15-methyl-hexadecanoyl, iso-C17) + Diphosphate in the cytosol. isoheptadecanoyl-phosphatidate cytidylyltransferase (EC 2.7.7.41), encoded by g.30368.CDS.355.
- CDP-1,2-diisoheptadecanoylglycerol (15-methyl-hexadecanoyl, iso-C17) + Glycerol 3-phosphate => CMP + H+ + Phosphatidylglycerophosphate (15-methyl-hexadecanoyl, iso-C17) in the cytosol. isoheptadecanoyl-CDPdiacylglycerolsn-glycerol-3-phosphate 3-phosphatidyltransferase (EC 2.7.8.5), encoded by g.30368.CDS.2023.
- H2O + Phosphatidylglycerophosphate (15-methyl-hexadecanoyl, iso-C17) => Phosphatidylglycerol (15-methyl-hexadecanoyl, iso-C17) + phosphate in the cytosol. isoheptadecanoyl-Phosphatidylglycerophosphate phosphohydrolase (EC 3.1.3.27), no gene assigned.
- CDP-1,2-diisoheptadecanoylglycerol (15-methyl-hexadecanoyl, iso-C17) + L-serine => CMP + H+ + Phosphatidylserine (15-methyl-hexadecanoyl, iso-C17) in the cytosol. isoheptadecanoyl-CDPdiacylglycerol-serine O-phosphatidyltransferase (EC 2.7.8.8), encoded by g.30368.CDS.2303.
- H+ + Phosphatidylserine (15-methyl-hexadecanoyl, iso-C17) => CO2 + Phosphatidylethanolamine (15-methyl-hexadecanoyl, iso-C17) in the cytosol. isoheptadecanoyl-phosphatidylserine decarboxylase (EC 4.1.1.65), encoded by g.30368.CDS.2782.
- H2O + 1,2-diisoheptadecanoyl-sn-glycerol 3-phosphate (15-methyl-hexadecanoyl, iso-C17) => 1,2-Diisoheptadecanoyl-sn-glycerol + phosphate in the cytosol. isoheptadecanoyl-phosphatidic acid phosphatase (EC 3.1.3.4), no gene assigned.
- 1,2-Diisoheptadecanoyl-sn-glycerol + ATP => ADP + H+ + 1,2-diisoheptadecanoyl-sn-glycerol 3-phosphate (15-methyl-hexadecanoyl, iso-C17) in the cytosol. isoheptadecanoyl-Diacylglycerol kinase (EC 2.7.1.107), encoded by g.30368.CDS.362.
- CTP + Glycerol 3-phosphate + H+ => CDPglycerol + Diphosphate in the cytosol. glycerol-3-phosphate cytidylyltransferase (EC 2.7.7.39), no gene assigned.
- Glycerol 3-phosphate + NAD+ <=> Dihydroxyacetone phosphate + H+ + NADH in the cytosol. Glycerol-3-Phosphate Dehydrogenase (NAD) (EC 1.1.1.94), encoded by g.30368.CDS.1038 or g.30368.CDS.1038.
- Glycerol 3-phosphate + NADP+ => Dihydroxyacetone phosphate + H+ + NADPH in the cytosol. glycerol-3-phosphate dehydrogenase (NADP) (EC 1.1.1.94), encoded by g.30368.CDS.1038 or g.30368.CDS.1038.
- Glycerol 3-phosphate + O2 => Dihydroxyacetone phosphate + Hydrogen peroxide in the cytosol. glycerol 3 phosphate oxidase (EC 1.1.3.21), encoded by g.30368.CDS.586.
- CDP-1,2-dioctadecanoylglycerol + L-serine => CMP + H+ + phosphatidylserine (dioctadecanoyl, n-C18:0) in the cytosol. Phosphatidylserine syntase (n-C18:0) (EC 2.7.8.8), encoded by g.30368.CDS.2303.
- H+ + phosphatidylserine (dioctadecanoyl, n-C18:0) => CO2 + phosphatidylethanolamine (dioctadecanoyl, n-C18:0) in the cytosol. Phosphatidylserine decarboxylase (n-C18:0) (EC 4.1.1.65), encoded by g.30368.CDS.2782.
- Acetyl-CoA + H2O + 2,3,4,5-Tetrahydrodipicolinate <=> N Acetyl L 2 amino 6 oxopimelate + CoA in the cytosol. apolipoprotein N acyl transferase (EC 2.3.1.-), encoded by 1158612.4.1007.peg.
- 1,2-Diacyl-sn-glycerol (didodecanoyl, n-C12:0) + ATP => ADP + H+ + 1,2-didodecanoyl-sn-glycerol 3-phosphate in the cytosol. diacylglycerol kinase (n-C12:0) (EC 2.7.1.107), encoded by g.30368.CDS.362.
- 1,2-Diacyl-sn-glycerol (ditetradecanoyl, n-C14:0) + ATP => ADP + H+ + 1,2-ditetradecanoyl-sn-glycerol 3-phosphate in the cytosol. diacylglycerol kinase (n-C14:0) (EC 2.7.1.107), encoded by g.30368.CDS.362.
- 1,2-Diacyl-sn-glycerol (ditetradec-7-enoyl, n-C14:1) + ATP => ADP + H+ + 1,2-ditetradec-7-enoyl-sn-glycerol 3-phosphate in the cytosol. diacylglycerol kinase (n-C14:1) (EC 2.7.1.107), encoded by g.30368.CDS.362.
- 1,2-Diacyl-sn-glycerol (dihexadecanoyl, n-C16:0) + ATP => ADP + H+ + 1,2-dihexadecanoyl-sn-glycerol 3-phosphate in the cytosol. diacylglycerol kinase (n-C16:0) (EC 2.7.1.107), encoded by g.30368.CDS.362.
- 1,2-Diacyl-sn-glycerol (dihexadec-9-enoyl, n-C16:1) + ATP => ADP + H+ + 1,2-dihexadec-9-enoyl-sn-glycerol 3-phosphate in the cytosol. diacylglycerol kinase (n-C16:1) (EC 2.7.1.107), encoded by g.30368.CDS.362.
- 1,2-Diacyl-sn-glycerol (dioctadec-11-enoyl, n-C18:1) + ATP => ADP + H+ + 1,2-dioctadec-11-enoyl-sn-glycerol 3-phosphate in the cytosol. diacylglycerol kinase (n-C18:1) (EC 2.7.1.107), encoded by g.30368.CDS.362.
- sn-Glycero-3-phosphocholine + H2O => Choline + Glycerol 3-phosphate + H+ in the cytosol. Glycerophosphodiester Phosphodiesterase (Glycerophosphocholine) (EC 3.1.4.2, 3.1.4.46), encoded by g.30368.CDS.1390 or g.30368.CDS.1916.
- ATP + Choline => ADP + choline phosphate(1-) + H+ in the cytosol. Choline Kinase (EC 2.7.1.32), encoded by g.30368.CDS.1088.
- 1,2-Dianteisopentadecanoyl-sn-glycerol + ATP => ADP + H+ + 1,2-dianteisopentadecanoyl-sn-glycerol 3-phosphate (12-methyl-tetradecanoyl, anteiso-C15) in the cytosol. anteisopentadecanoyl-Diacylglycerol kinase (EC 2.7.1.107), encoded by g.30368.CDS.362.
- 1,2-Diisohexadecanoyl-sn-glycerol + ATP => ADP + H+ + 1,2-diisohexadecanoyl-sn-glycerol 3-phosphate (14-methyl-pentadecanoyl, iso-C16) in the cytosol. isohexadecanoyl-Diacylglycerol kinase (EC 2.7.1.107), encoded by g.30368.CDS.362.
- 1,2-Diisopentadecanoyl-sn-glycerol + ATP => ADP + H+ + 1,2-diisopentadecanoyl-sn-glycerol 3-phosphate (13-methyl-tetradecanoyl, iso-C15) in the cytosol. isopentadecanoyl-Diacylglycerol kinase (EC 2.7.1.107), encoded by g.30368.CDS.362.
- 1,2-Diisotetradecanoyl-sn-glycerol + ATP => ADP + H+ + 1,2-diisotetradecanoyl-sn-glycerol 3-phosphate (12-methyl-tridecanoyl, iso-C14) in the cytosol. isotetradecanoyl-Diacylglycerol kinase (EC 2.7.1.107), encoded by g.30368.CDS.362.
- 1-Acyl-sn-glycero-3-phosphoethanolamine (n-C12:0) + H2O => laurate + sn-Glycero-3-phosphoethanolamine + H+ in the cytosol. Lysophospholipase L1 (2-acylglycerophosphoethanolamine, n-C12:0) (EC 3.1.1.5), encoded by g.30368.CDS.31.
- sn-Glycero-3-phosphoethanolamine + H2O => Ethanolamine + Glycerol 3-phosphate + H+ in the cytosol. Glycerophosphodiester phosphodiesterase (Glycerophosphoethanolamine) (EC 3.1.4.46), encoded by g.30368.CDS.1916 or g.30368.CDS.1390.
- 1-Acyl-sn-glycero-3-phosphoethanolamine (n-C14:0) + H2O => sn-Glycero-3-phosphoethanolamine + H+ + tetradecanoate (n-C14:0) in the cytosol. Lysophospholipase L1 (2-acylglycerophosphoethanolamine, n-C14:0) (EC 3.1.1.5), encoded by g.30368.CDS.31.
- 1-Acyl-sn-glycero-3-phosphoethanolamine (n-C14:1) + H2O => sn-Glycero-3-phosphoethanolamine + H+ + tetradecenoate (n-C14:1) in the cytosol. Lysophospholipase L1 (2-acylglycerophosphoethanolamine, n-C14:1) (EC 3.1.1.5), encoded by g.30368.CDS.31.
- 1-Acyl-sn-glycero-3-phosphoethanolamine (n-C16:0) + H2O => sn-Glycero-3-phosphoethanolamine + H+ + Hexadecanoate (n-C16:0) in the cytosol. Lysophospholipase L1 (2-acylglycerophosphoethanolamine, n-C16:0) (EC 3.1.1.5), encoded by g.30368.CDS.31.
- 1-Acyl-sn-glycero-3-phosphoethanolamine (n-C16:1) + H2O => sn-Glycero-3-phosphoethanolamine + H+ + Hexadecenoate (n-C16:1) in the cytosol. Lysophospholipase L1 (2-acylglycerophosphoethanolamine, n-C16:1) (EC 3.1.1.5), encoded by g.30368.CDS.31.
- 1-Acyl-sn-glycero-3-phosphoethanolamine (n-C18:0) + H2O => sn-Glycero-3-phosphoethanolamine + H+ + octadecanoate (n-C18:0) in the cytosol. Lysophospholipase L1 (2-acylglycerophosphoethanolamine, n-C18:0) (EC 3.1.1.5), encoded by g.30368.CDS.31.
- 1-Acyl-sn-glycero-3-phosphoethanolamine (n-C18:1) + H2O => sn-Glycero-3-phosphoethanolamine + H+ + octadecenoate (n-C18:1) in the cytosol. Lysophospholipase L1 (2-acylglycerophosphoethanolamine, n-C18:1) (EC 3.1.1.5), encoded by g.30368.CDS.31.
- 1-Acyl-sn-glycero-3-phosphoglycerol (n-C12:0) + H2O => laurate + Glycerophosphoglycerol + H+ in the cytosol. Lysophospholipase L1 (2-acylglycerophosphoglycerol, n-C12:0) (EC 3.1.1.5), encoded by g.30368.CDS.31.
- Glycerophosphoglycerol + H2O => Glycerol 3-phosphate + Glycerol + H+ in the cytosol. Glycerophosphodiester phosphodiesterase (Glycerophosphoglycerol) (EC 3.1.4.46), encoded by g.30368.CDS.1916 or g.30368.CDS.1390.
- 1-Acyl-sn-glycero-3-phosphoglycerol (n-C14:0) + H2O => Glycerophosphoglycerol + H+ + tetradecanoate (n-C14:0) in the cytosol. Lysophospholipase L1 (2-acylglycerophosphoglycerol, n-C14:0) (EC 3.1.1.5), encoded by g.30368.CDS.31.
- 1-Acyl-sn-glycero-3-phosphoglycerol (n-C14:1) + H2O => Glycerophosphoglycerol + H+ + tetradecenoate (n-C14:1) in the cytosol. Lysophospholipase L1 (2-acylglycerophosphoglycerol, n-C14:1) (EC 3.1.1.5), encoded by g.30368.CDS.31.
- 1-Acyl-sn-glycero-3-phosphoglycerol (n-C16:0) + H2O => Glycerophosphoglycerol + H+ + Hexadecanoate (n-C16:0) in the cytosol. Lysophospholipase L1 (2-acylglycerophosphoglycerol, n-C16:0) (EC 3.1.1.5), encoded by g.30368.CDS.31.
- 1-Acyl-sn-glycero-3-phosphoglycerol (n-C16:1) + H2O => Glycerophosphoglycerol + H+ + Hexadecenoate (n-C16:1) in the cytosol. Lysophospholipase L1 (2-acylglycerophosphoglycerol, n-C16:1) (EC 3.1.1.5), encoded by g.30368.CDS.31.
- 1-Acyl-sn-glycero-3-phosphoglycerol (n-C18:0) + H2O => Glycerophosphoglycerol + H+ + octadecanoate (n-C18:0) in the cytosol. Lysophospholipase L1 (2-acylglycerophosphoglycerol, n-C18:0) (EC 3.1.1.5), encoded by g.30368.CDS.31.
- 1-Acyl-sn-glycero-3-phosphoglycerol (n-C18:1) + H2O => Glycerophosphoglycerol + H+ + octadecenoate (n-C18:1) in the cytosol. Lysophospholipase L1 (2-acylglycerophosphoglycerol, n-C18:1) (EC 3.1.1.5), encoded by g.30368.CDS.31.
- 2-dodecanoyl-sn-glycerol 3-phosphate + H2O => laurate + Glycerol 3-phosphate + 2 H+ in the cytosol. Lysophospholipase L2 (2-acylglycerophosphotidate, n-C12:0) (EC 3.1.1.5), encoded by g.30368.CDS.31.
- 2-tetradecanoyl-sn-glycerol 3-phosphate + H2O => Glycerol 3-phosphate + 2 H+ + tetradecanoate (n-C14:0) in the cytosol. Lysophospholipase L2 (2-acylglycerophosphotidate, n-C14:0) (EC 3.1.1.5), encoded by g.30368.CDS.31.
- 2-tetradec-7-enoyl-sn-glycerol 3-phosphate + H2O => Glycerol 3-phosphate + 2 H+ + tetradecenoate (n-C14:1) in the cytosol. Lysophospholipase L2 (2-acylglycerophosphotidate, n-C14:1) (EC 3.1.1.5), encoded by g.30368.CDS.31.
- 2-hexadecanoyl-sn-glycerol 3-phosphate + H2O => Glycerol 3-phosphate + 2 H+ + Hexadecanoate (n-C16:0) in the cytosol. Lysophospholipase L2 (2-acylglycerophosphotidate, n-C16:0) (EC 3.1.1.5), encoded by g.30368.CDS.31.
- 2-hexadec-9-enoyl-sn-glycerol 3-phosphate + H2O => Glycerol 3-phosphate + 2 H+ + Hexadecenoate (n-C16:1) in the cytosol. Lysophospholipase L2 (2-acylglycerophosphotidate, n-C16:1) (EC 3.1.1.5), encoded by g.30368.CDS.31.
- 2-octadecanoyl-sn-glycerol 3-phosphate + H2O => Glycerol 3-phosphate + 2 H+ + octadecanoate (n-C18:0) in the cytosol. Lysophospholipase L2 (2-acylglycerophosphotidate, n-C18:0) (EC 3.1.1.5), encoded by g.30368.CDS.31.
- 2-octadec-11-enoyl-sn-glycerol 3-phosphate + H2O => Glycerol 3-phosphate + 2 H+ + octadecenoate (n-C18:1) in the cytosol. Lysophospholipase L2 (2-acylglycerophosphotidate, n-C18:1) (EC 3.1.1.5), encoded by g.30368.CDS.31.
- 2-Acyl-sn-glycero-3-phosphoethanolamine (n-C12:0) + H2O => laurate + sn-Glycero-3-phosphoethanolamine + H+ in the cytosol. Lysophospholipase L2 (2-acylglycerophosphoethanolamine, n-C12:0) (EC 3.1.1.5), encoded by g.30368.CDS.31.
- 2-Acyl-sn-glycero-3-phosphoethanolamine (n-C14:0) + H2O => sn-Glycero-3-phosphoethanolamine + H+ + tetradecanoate (n-C14:0) in the cytosol. Lysophospholipase L2 (2-acylglycerophosphoethanolamine, n-C14:0) (EC 3.1.1.5), encoded by g.30368.CDS.31.
- 2-Acyl-sn-glycero-3-phosphoethanolamine (n-C14:1) + H2O => sn-Glycero-3-phosphoethanolamine + H+ + tetradecenoate (n-C14:1) in the cytosol. Lysophospholipase L2 (2-acylglycerophosphoethanolamine, n-C14:1) (EC 3.1.1.5), encoded by g.30368.CDS.31.
- 2-Acyl-sn-glycero-3-phosphoethanolamine (n-C16:0) + H2O => sn-Glycero-3-phosphoethanolamine + H+ + Hexadecanoate (n-C16:0) in the cytosol. Lysophospholipase L2 (2-acylglycerophosphoethanolamine, n-C16:0) (EC 3.1.1.5), encoded by g.30368.CDS.31.
- 2-Acyl-sn-glycero-3-phosphoethanolamine (n-C16:1) + H2O => sn-Glycero-3-phosphoethanolamine + H+ + Hexadecenoate (n-C16:1) in the cytosol. Lysophospholipase L2 (2-acylglycerophosphoethanolamine, n-C16:1) (EC 3.1.1.5), encoded by g.30368.CDS.31.
- 2-Acyl-sn-glycero-3-phosphoethanolamine (n-C18:0) + H2O => sn-Glycero-3-phosphoethanolamine + H+ + octadecanoate (n-C18:0) in the cytosol. Lysophospholipase L2 (2-acylglycerophosphoethanolamine, n-C18:0) (EC 3.1.1.5), encoded by g.30368.CDS.31.
- 2-Acyl-sn-glycero-3-phosphoethanolamine (n-C18:1) + H2O => sn-Glycero-3-phosphoethanolamine + H+ + octadecenoate (n-C18:1) in the cytosol. Lysophospholipase L2 (2-acylglycerophosphoethanolamine, n-C18:1) (EC 3.1.1.5), encoded by g.30368.CDS.31.
- 2-Acyl-sn-glycero-3-phosphoglycerol (n-C12:0) + H2O => laurate + Glycerophosphoglycerol + H+ in the cytosol. Lysophospholipase L2 (2-acylglycerophosphoglycerol, n-C12:0) (EC 3.1.1.5), encoded by g.30368.CDS.31.
- 2-Acyl-sn-glycero-3-phosphoglycerol (n-C14:0) + H2O => Glycerophosphoglycerol + H+ + tetradecanoate (n-C14:0) in the cytosol. Lysophospholipase L2 (2-acylglycerophosphoglycerol, n-C14:0) (EC 3.1.1.5), encoded by g.30368.CDS.31.
- 2-Acyl-sn-glycero-3-phosphoglycerol (n-C14:1) + H2O => Glycerophosphoglycerol + H+ + tetradecenoate (n-C14:1) in the cytosol. Lysophospholipase L2 (2-acylglycerophosphoglycerol, n-C14:1) (EC 3.1.1.5), encoded by g.30368.CDS.31.
- 2-Acyl-sn-glycero-3-phosphoglycerol (n-C16:0) + H2O => Glycerophosphoglycerol + H+ + Hexadecanoate (n-C16:0) in the cytosol. Lysophospholipase L2 (2-acylglycerophosphoglycerol, n-C16:0) (EC 3.1.1.5), encoded by g.30368.CDS.31.
- 2-Acyl-sn-glycero-3-phosphoglycerol (n-C16:1) + H2O => Glycerophosphoglycerol + H+ + Hexadecenoate (n-C16:1) in the cytosol. Lysophospholipase L2 (2-acylglycerophosphoglycerol, n-C16:1) (EC 3.1.1.5), encoded by g.30368.CDS.31.
- 2-Acyl-sn-glycero-3-phosphoglycerol (n-C18:0) + H2O => Glycerophosphoglycerol + H+ + octadecanoate (n-C18:0) in the cytosol. Lysophospholipase L2 (2-acylglycerophosphoglycerol, n-C18:0) (EC 3.1.1.5), encoded by g.30368.CDS.31.
- 2-Acyl-sn-glycero-3-phosphoglycerol (n-C18:1) + H2O => Glycerophosphoglycerol + H+ + octadecenoate (n-C18:1) in the cytosol. Lysophospholipase L2 (2-acylglycerophosphoglycerol, n-C18:1) (EC 3.1.1.5), encoded by g.30368.CDS.31.
- CTP + O-phosphonatoethanaminium(1-) + H+ => CDP-ethanolamine(1-) + Diphosphate in the cytosol. Phosphoethanolamine Cytidyltransferase (EC 2.7.7.14), encoded by g.30368.CDS.505.